A KEGG organism pathway
Organism: Pseudomonas alloputida (Prokaryotes > Bacteria > other Gammaproteobacteria > Pseudomonas)
Projected from a reference pathway through KEGG orthologs, so not all of it need apply to this organism.

Reaction sequence 1 (genes listed for only part of it)
1. D-Glyceraldehyde 3-phosphate + Pyruvate <=> 1-Deoxy-D-xylulose 5-phosphate. Pyruvate + D-Glyceraldehyde 3-phosphate <=> 1-Deoxy-D-xylulose 5-phosphate + CO2 (R05636, EC 2.2.1.7). Catalysed by 1-deoxy-D-xylulose-5-phosphate synthase: dxs (LU682_002685).
2. 1-Deoxy-D-xylulose 5-phosphate => 2-C-Methyl-D-erythritol 4-phosphate. 2-C-Methyl-D-erythritol 4-phosphate + NADP+ <=> 1-Deoxy-D-xylulose 5-phosphate + NADPH + H+ (R05688, EC 1.1.1.267). Catalysed by 1-deoxy-D-xylulose-5-phosphate reductoisomerase: ispC (LU682_023170).
3. 2-C-Methyl-D-erythritol 4-phosphate => 4-(Cytidine 5'-diphospho)-2-C-methyl-D-erythritol. 2-C-Methyl-D-erythritol 4-phosphate + CTP <=> 4-(Cytidine 5'-diphospho)-2-C-methyl-D-erythritol + Diphosphate (R05633, EC 2.7.7.60). Catalysed by 2-C-methyl-D-erythritol 4-phosphate cytidylyltransferase: ispD (LU682_023090).
4. 4-(Cytidine 5'-diphospho)-2-C-methyl-D-erythritol => 2-Phospho-4-(cytidine 5'-diphospho)-2-C-methyl-D-erythritol. 4-(Cytidine 5'-diphospho)-2-C-methyl-D-erythritol + ATP <=> 2-Phospho-4-(cytidine 5'-diphospho)-2-C-methyl-D-erythritol + ADP (R05634, EC 2.7.1.148). Catalysed by 4-diphosphocytidyl-2-C-methyl-D-erythritol kinase: ispE (LU682_003915).
5. 2-Phospho-4-(cytidine 5'-diphospho)-2-C-methyl-D-erythritol => 2-C-Methyl-D-erythritol 2,4-cyclodiphosphate. 2-Phospho-4-(cytidine 5'-diphospho)-2-C-methyl-D-erythritol <=> 2-C-Methyl-D-erythritol 2,4-cyclodiphosphate + CMP (R05637, EC 4.6.1.12). Catalysed by 2-C-methyl-D-erythritol 2,4-cyclodiphosphate synthase: ispF (LU682_023070).
6. 2-C-Methyl-D-erythritol 2,4-cyclodiphosphate => 1-Hydroxy-2-methyl-2-butenyl 4-diphosphate. 2-C-Methyl-D-erythritol 2,4-cyclodiphosphate + 2 Reduced ferredoxin <=> 1-Hydroxy-2-methyl-2-butenyl 4-diphosphate + H2O + 2 Oxidized ferredoxin (R08689, EC 1.17.7.1). Catalysed by (E)-4-hydroxy-3-methylbut-2-enyl-diphosphate synthase: ispG (LU682_004585). Alternatively: 1-Hydroxy-2-methyl-2-butenyl 4-diphosphate + H2O + Oxidized flavodoxin <=> 2-C-Methyl-D-erythritol 2,4-cyclodiphosphate + Reduced flavodoxin (R10859, EC 1.17.7.3). Catalysed by (E)-4-hydroxy-3-methylbut-2-enyl-diphosphate synthase: ispG.
7. 1-Hydroxy-2-methyl-2-butenyl 4-diphosphate => Isopentenyl diphosphate. 1-Hydroxy-2-methyl-2-butenyl 4-diphosphate + 2 Reduced ferredoxin + 2 H+ <=> Isopentenyl diphosphate + 2 Oxidized ferredoxin + H2O (R05884, EC 1.17.7.4). Catalysed by 4-hydroxy-3-methylbut-2-en-1-yl diphosphate reductase: ispH (LU682_003240).
8. Isopentenyl diphosphate <=> Dimethylallyl diphosphate. Reaction R01123. No gene is listed for this step.

Reaction sequence 2
1. Dimethylallyl diphosphate + Isopentenyl diphosphate => Geranyl diphosphate. Dimethylallyl diphosphate + Isopentenyl diphosphate <=> Diphosphate + Geranyl diphosphate (R01658, EC 2.5.1.1). Catalysed by geranylgeranyl diphosphate synthase, type II: ispA (LU682_002690).
2. Geranyl diphosphate + Isopentenyl diphosphate => trans,trans-Farnesyl diphosphate. Geranyl diphosphate + Isopentenyl diphosphate <=> Diphosphate + trans,trans-Farnesyl diphosphate (R02003, EC 2.5.1.10). Catalysed by geranylgeranyl diphosphate synthase, type II: ispA.
3. trans,trans-Farnesyl diphosphate + Isopentenyl diphosphate => Geranylgeranyl diphosphate. trans,trans-Farnesyl diphosphate + Isopentenyl diphosphate <=> Diphosphate + Geranylgeranyl diphosphate (R02061, EC 2.5.1.29). Catalysed by geranylgeranyl diphosphate synthase, type II: ispA.

Further reactions
  Acetyl-CoA <=> Acetoacetyl-CoA. 2 Acetyl-CoA <=> CoA + Acetoacetyl-CoA (R00238, EC 2.3.1.16, 2.3.1.9). Catalysed by acetyl-CoA C-acetyltransferase: LU682_025270, LU682_003085, LU682_011415, LU682_013240, LU682_019865, LU682_020745.
  trans-Anhydromevalonate 5-phosphate => Isopentenyl phosphate. trans-Anhydromevalonate 5-phosphate <=> Isopentenyl phosphate + CO2 (R12895, EC 4.1.1.126). Catalysed by flavin prenyltransferase: ubiX (LU682_002915).
  1-Hydroxy-2-methyl-2-butenyl 4-diphosphate => Dimethylallyl diphosphate. Dimethylallyl diphosphate + 2 Oxidized ferredoxin + H2O <=> 1-Hydroxy-2-methyl-2-butenyl 4-diphosphate + 2 Reduced ferredoxin + 2 H+ (R08210, EC 1.17.7.4). Catalysed by 4-hydroxy-3-methylbut-2-en-1-yl diphosphate reductase: ispH.
  trans,trans-Farnesyl diphosphate => di-trans,poly-cis-Undecaprenyl diphosphate. trans,trans-Farnesyl diphosphate + 8 Isopentenyl diphosphate <=> di-trans,poly-cis-Undecaprenyl diphosphate + 8 Diphosphate (R06447, EC 2.5.1.31). Catalysed by undecaprenyl diphosphate synthase: uppS (LU682_023180).
  trans,trans-Farnesyl diphosphate => all-trans-Octaprenyl diphosphate. trans,trans-Farnesyl diphosphate + 5 Isopentenyl diphosphate <=> all-trans-Octaprenyl diphosphate + 5 Diphosphate (R09248, EC 2.5.1.90). Catalysed by octaprenyl-diphosphate synthase: LU682_003710.

This pathway is Terpenoid backbone biosynthesis - Pseudomonas alloputida.
KEGG pathway pald00900
Class: Metabolism > Metabolism of terpenoids and polyketides

Terpenoids, also known as isoprenoids, are a large class of natural products consisting of isoprene (C5) units. There are two biosynthetic pathways, the mevalonate pathway and the non-mevalonate pathway or the MEP/DOXP pathway, for the terpenoid building blocks: isopentenyl diphosphate (IPP) and dimethylallyl diphosphate (DMAPP). The action of prenyltransferases then generates higher-order building blocks: geranyl diphosphate (GPP), farsenyl diphosphate (FPP), and geranylgeranyl diphosphate (GGPP), which are the precursors of monoterpenoids (C10), sesquiterpenoids (C15), and diterpenoids (C20), respectively. Condensation of these building blocks gives rise to the precursors of sterols (C30) and carotenoids (C40). The MEP/DOXP pathway is absent in higher animals and fungi, but in green plants the MEP/DOXP and mevalonate pathways co-exist in separate cellular compartments. The MEP/DOXP pathway, operating in the plastids, is responsible for the formation of essential oil monoterpenes and linalyl acetate, some sesquiterpenes, diterpenes, and carotenoids and phytol. The mevalonate pathway, operating in the cytosol, gives rise to triterpenes, sterols, and most sesquiterpenes.
